Maackiain biosynthesis

Organism: Cannabis sativa
Source: Plant Reactome R-CSC-1119395

Inferred computationally, by protein orthology, from the curated rice pathway; names of forms and residue numbers follow that pathway's proteins.

Parent pathway: Secondary metabolism

Steps:

Step 1. 2'-hydroxypseudobaptigenin+NADPH->(-)-sophorol+NADP+
Inputs: 2'-hydroxypseudobaptigenin + NADPH
Outputs: (-)-sophorol + NADP+
Compartment: cytosol
Enzyme or catalyst: Homologues of isoflavone reductase homolog IRL (LOC_OS01G01650.1), 2'-hydroxyisoflavone reductase activity (EC 1.3.1.45)
Where:
  Homologues of isoflavone reductase homolog IRL (LOC_OS01G01650.1) = any of LOC115716931, evm.TU.01.2925

Members (2): LOC115716931, evm.TU.01.2925